# Ing2
Organism: Mus musculus (translated from human by orthology)
Modification: phosphorylation
Evidence: text mining, prediction, high-throughput screens or automatic expansion of pathway diagrams; not curated as such by hand; the effect may be indirect
Protein name: Inhibitor of growth protein 2

Proteins and sites reported downstream:
Nos3: Ser1176 [REACH, Sparser; PMID 30371203, 32705193]